PlantSEED subsystem: Sucrose metabolism

Organism: Cucumis sativus. PlantSEED functional roles with their genes and reactions; genes were assigned by protein similarity to curated Arabidopsis enzymes.

UTP--glucose-1-phosphate uridylyltransferase (EC 2.7.7.9)
  genes: Cucsa.375300.1, Cucsa.393970.1
  UTP + H+ + Glucose-1-phosphate <=> PPi + UDP-glucose
Enolase (EC 4.2.1.11)
  genes: Cucsa.146810.1, Cucsa.083090.1, Cucsa.198370.1
  2-Phospho-D-glycerate <=> H2O + Phosphoenolpyruvate
Pyruvate kinase (EC 2.7.1.40)
  genes: Cucsa.313430.1, Cucsa.012800.1, Cucsa.073770.1, Cucsa.125080.1, Cucsa.298530.1, Cucsa.386720.1, Cucsa.152650.1, Cucsa.281060.1
  ATP + Pyruvate <=> ADP + Phosphoenolpyruvate + H+
L-lactate dehydrogenase (EC 1.1.1.27)
  genes: Cucsa.301900.1, Cucsa.301890.1
  NAD + L-Lactate <=> NADH + Pyruvate + H+
Pyruvate decarboxylase (EC 4.1.1.1)
  genes: Cucsa.176600.1, Cucsa.046790.1, Cucsa.130020.1, Cucsa.151690.1, Cucsa.130000.1, Cucsa.130010.1
  Pyruvate + H+ => CO2 + Acetaldehyde
Alcohol dehydrogenase (EC 1.1.1.1)
  genes: Cucsa.193270.1, Cucsa.250130.1, Cucsa.250120.1, Cucsa.343180.1, Cucsa.244660.1, Cucsa.219440.1, Cucsa.103840.1, Cucsa.269430.1, Cucsa.079190.1, Cucsa.079160.1
  NAD + Ethanol <=> NADH + H+ + Acetaldehyde
2,3-bisphosphoglycerate-dependent phosphoglycerate mutase (EC 5.4.2.11)
  genes: Cucsa.154550.1, Cucsa.104540.1
  2-Phospho-D-glycerate <=> 3-Phosphoglycerate
2,3-bisphosphoglycerate-independent phosphoglycerate mutase (EC 5.4.2.12)
  genes: Cucsa.238290.1, Cucsa.336430.1
  2-Phospho-D-glycerate <=> 3-Phosphoglycerate
Phosphoglycerate kinase (EC 2.7.2.3)
  genes: Cucsa.118520.1, Cucsa.239840.1
  ATP + 3-Phosphoglycerate <=> ADP + 1,3-Bisphospho-D-glycerate
NAD-dependent glyceraldehyde-3-phosphate dehydrogenase (EC 1.2.1.12)
  genes: Cucsa.118530.1, Cucsa.136070.1, Cucsa.239880.1, Cucsa.391850.1, Cucsa.391860.1, Cucsa.031960.1, Cucsa.272290.1
  NAD + Phosphate + Glyceraldehyde3-phosphate <=> NADH + H+ + 1,3-Bisphospho-D-glycerate
Hexokinase (EC 2.7.1.1)
  genes: Cucsa.124020.1, Cucsa.333900.1, Cucsa.288790.1, Cucsa.116670.1, Cucsa.116690.1
  ATP + beta-D-Glucose <=> ADP + H+ + beta-D-Glucose 6-phosphate
  ATP + MANNOSE <=> ADP + H+ + D-mannose-6-phosphate
  ATP + alpha-D-Galactose <=> ADP + H+ + D-Galactose 1-phosphate
  ATP + alpha-D-Glucose <=> ADP + H+ + alpha-D-Glucose 6-phosphate
  ATP + beta-D-Fructose <=> ADP + H+ + beta-D-Fructose 6-phosphate
Glucose-6-phosphate isomerase (EC 5.3.1.9)
  genes: Cucsa.160760.1, Cucsa.232220.1
  beta-D-Glucose 6-phosphate <=> D-fructose-6-phosphate
  alpha-D-Glucose 6-phosphate <=> beta-D-Fructose 6-phosphate
Fructose-bisphosphate aldolase class I (EC 4.1.2.13)
  genes: Cucsa.109120.1, Cucsa.280620.1, Cucsa.334200.1, Cucsa.378490.1, Cucsa.083140.1
  beta-D-Fructose 1,6-bisphosphate <=> Glycerone-phosphate + Glyceraldehyde3-phosphate
  Sedoheptulose 1,7-bisphosphate <=> Glycerone-phosphate + D-Erythrose4-phosphate
Triosephosphate isomerase (EC 5.3.1.1)
  genes: Cucsa.169250.1, Cucsa.138690.1, Cucsa.059040.1
  Glyceraldehyde3-phosphate <=> Glycerone-phosphate
Phosphoglucomutase (EC 5.4.2.2)
  genes: Cucsa.280250.1, Cucsa.115520.1
  Glucose-1-phosphate <=> alpha-D-Glucose 6-phosphate
Sugar-terminal-phosphatase (EC 3.1.3.9/ EC 3.1.3.58)
  genes: Cucsa.362390.1, Cucsa.321550.1, Cucsa.321540.1, Cucsa.312450.1
  H2O + alpha-D-Glucose 6-phosphate => Phosphate + alpha-D-Glucose
Sucrose-phosphate synthase (EC 2.4.1.14)
  genes: Cucsa.266070.1, Cucsa.249370.1, Cucsa.088480.1
  UDP-glucose + beta-D-Fructose 6-phosphate <=> UDP + H+ + 6-Phosphosucrose
Sucrose-phosphate phosphatase (EC 3.1.3.24)
  genes: Cucsa.282890.1, Cucsa.242180.1
  H2O + 6-Phosphosucrose => Phosphate + Sucrose
Sucrose alpha-glucosidase, alkaline/neutral invertase (EC 3.2.1.26)
  genes: Cucsa.252410.1, Cucsa.090510.1, Cucsa.309020.1, Cucsa.079400.1, Cucsa.381840.1
  H2O + Sucrose => alpha-D-Glucose + beta-D-Fructose
Fructokinase (EC 2.7.1.4)
  genes: Cucsa.115510.1, Cucsa.012610.1, Cucsa.362240.1
  ATP + beta-D-Fructose <=> ADP + H+ + beta-D-Fructose 6-phosphate
6-phosphofructokinase (EC 2.7.1.11)
  genes: Cucsa.397620.1, Cucsa.044440.1, Cucsa.021690.1, Cucsa.094110.1, Cucsa.288660.1, Cucsa.021680.1
  ATP + beta-D-Fructose 6-phosphate <=> ADP + H+ + beta-D-Fructose 1,6-bisphosphate
Fructose-1,6-bisphosphatase, type I (EC 3.1.3.11)
  genes: Cucsa.364880.1, Cucsa.066930.1, Cucsa.218230.1
  H2O + beta-D-Fructose 1,6-bisphosphate <=> Phosphate + beta-D-Fructose 6-phosphate
Sucrose synthase (EC 2.4.1.13)
  genes: Cucsa.142060.1, Cucsa.112470.1, Cucsa.173660.1, Cucsa.096950.1
  UDP-glucose + beta-D-Fructose <=> UDP + H+ + Sucrose

Class: Carbohydrates

MetaCyc pathways covered: sucrose degradation II (sucrose synthase); pyruvate fermentation to lactate; glycolysis II (from fructose 6-phosphate); pyruvate fermentation to ethanol II; sucrose degradation III (sucrose invertase); sucrose biosynthesis I (from photosynthesis)